Clusters of the STRING functional association network
Organism: Natronorubrum daqingense

Nucleoside catabolic process, and UMP salvage: APX96548.1, APX96555.1, udk, APX97127.1, upp
Nucleotide metabolism, and CMP kinase activity: pyrG, APX95318.1, APX95737.1, dcd, cmk, APX96249.1, cmk-2, ndk, APX96930.1, APX96959.1
CMP kinase activity, and Ribonucleoside-diphosphate reductase complex: APX95737.1, cmk, APX96249.1, cmk-2, APX96930.1
Nucleotide metabolism: pyrG, APX95318.1, dcd, ndk, APX96959.1
One carbon pool by folate, and FAD dependent oxidoreductase: APX95232.1, APX98090.1, metG, APX95588.1, APX95915.1, thyA, folD, glyA, APX96050.1, gcvH, gcvT, APX96380.1, APX96381.1, APX98250.1, APX97742.1, APX97743.1, APX97751.1, APX98302.1
Glycine metabolic process, and FAD dependent oxidoreductase: APX95588.1, glyA, APX96050.1, gcvH, gcvT, APX96380.1, APX96381.1, APX98250.1, APX97742.1, APX97743.1, APX97751.1, APX98302.1
Glycine catabolic process: glyA, gcvH, gcvT, APX96380.1, APX96381.1
FAD dependent oxidoreductase: APX95588.1, APX96050.1, APX97742.1, APX97743.1, APX97751.1
One carbon pool by folate: APX95232.1, APX98090.1, metG, APX95915.1, thyA, folD
